Organism: Paracoccus laeviglucosivorans. Proteins placed by automatic annotation (unreviewed entries).

Sub-pathway: L-lysine from L-alpha-aminoadipate (fungal route)
Step 3 of 3: saccharopine dehydrogenase (NAD(+), L-lysine-forming) (EC 1.5.1.7). Genes: SAMN06265221_10814 (A0A521DFP3)
  L-saccharopine + NAD(+) + H2O = L-lysine + 2-oxoglutarate + NADH + H(+) [RHEA:12440]

Pathway: L-lysine biosynthesis via AAA pathway (amino-acid biosynthesis) in Paracoccus laeviglucosivorans.
